# Rsa1.0_00941.1_g00003.1 targets

Organism: Raphanus sativus
Source: PlantRegMap
Method: promoter motif matches that lie in conserved elements or pass the FunTFBS conservation filter

Targets with a functional binding site (FunTFBS) (117):
Rsa1.0_00075.1_g00025.1, Rsa1.0_00562.1_g00001.1, Rsa1.0_05957.1_g00002.1, Rsa1.0_00015.1_g00056.1, Rsa1.0_02276.1_g00002.1, Rsa1.0_02194.1_g00004.1, Rsa1.0_01430.1_g00007.1, Rsa1.0_01112.1_g00016.1, Rsa1.0_00426.1_g00015.1, Rsa1.0_00045.1_g00064.1, Rsa1.0_02662.1_g00002.1, Rsa1.0_00415.1_g00003.1, Rsa1.0_03127.1_g00005.1, Rsa1.0_00008.1_g00052.1, Rsa1.0_00916.1_g00005.1, Rsa1.0_00051.1_g00012.1, Rsa1.0_00940.1_g00006.1, Rsa1.0_00897.1_g00013.1, Rsa1.0_00593.1_g00002.1, Rsa1.0_01112.1_g00017.1, Rsa1.0_06149.1_g00002.1, Rsa1.0_00620.1_g00010.1, Rsa1.0_03964.1_g00004.1, Rsa1.0_00336.1_g00049.1, Rsa1.0_00094.1_g00002.1,
Rsa1.0_02670.1_g00002.1, Rsa1.0_00014.1_g00022.1, Rsa1.0_00476.1_g00042.1, Rsa1.0_00570.1_g00020.1, Rsa1.0_03319.1_g00003.1, Rsa1.0_00642.1_g00021.1, Rsa1.0_03982.1_g00004.1, Rsa1.0_01430.1_g00008.1, Rsa1.0_00523.1_g00013.1, Rsa1.0_00050.1_g00032.1, Rsa1.0_00008.1_g00051.1, Rsa1.0_01905.1_g00005.1, Rsa1.0_01261.1_g00006.1, Rsa1.0_02445.1_g00001.1, Rsa1.0_00253.1_g00034.1, Rsa1.0_01856.1_g00002.1, Rsa1.0_02798.1_g00005.1, Rsa1.0_00314.1_g00018.1, Rsa1.0_00051.1_g00018.1, Rsa1.0_00524.1_g00004.1, Rsa1.0_00342.1_g00004.1, Rsa1.0_00810.1_g00002.1, Rsa1.0_00476.1_g00048.1, Rsa1.0_01241.1_g00006.1, Rsa1.0_00407.1_g00022.1,
Rsa1.0_00642.1_g00022.1, Rsa1.0_03057.1_g00002.1, Rsa1.0_00342.1_g00019.1, Rsa1.0_00437.1_g00005.1, Rsa1.0_03185.1_g00005.1, Rsa1.0_03393.1_g00006.1, Rsa1.0_00228.1_g00008.1, Rsa1.0_00886.1_g00002.1, Rsa1.0_00337.1_g00002.1, Rsa1.0_00048.1_g00022.1, Rsa1.0_01277.1_g00005.1, Rsa1.0_00143.1_g00011.1, Rsa1.0_01104.1_g00014.1, Rsa1.0_02026.1_g00003.1, Rsa1.0_06392.1_g00001.1, Rsa1.0_06830.1_g00003.1, Rsa1.0_00940.1_g00012.1, Rsa1.0_00865.1_g00006.1, Rsa1.0_02448.1_g00002.1, Rsa1.0_02792.1_g00005.1, Rsa1.0_01844.1_g00002.1, Rsa1.0_03127.1_g00004.1, Rsa1.0_00788.1_g00004.1, Rsa1.0_00216.1_g00015.1, Rsa1.0_00087.1_g00021.1,
Rsa1.0_00313.1_g00004.1, Rsa1.0_03947.1_g00001.1, Rsa1.0_02029.1_g00003.1, Rsa1.0_02069.1_g00005.1, Rsa1.0_00012.1_g00007.1, Rsa1.0_01537.1_g00019.1, Rsa1.0_00374.1_g00008.1, Rsa1.0_00003.1_g00001.1, Rsa1.0_02593.1_g00002.1, Rsa1.0_04172.1_g00004.1, Rsa1.0_00084.1_g00020.1, Rsa1.0_02377.1_g00005.1, Rsa1.0_00152.1_g00046.1, Rsa1.0_00916.1_g00006.1, Rsa1.0_00030.1_g00041.1, Rsa1.0_00848.1_g00002.1, Rsa1.0_03319.1_g00004.1, Rsa1.0_00014.1_g00023.1, Rsa1.0_02517.1_g00004.1, Rsa1.0_00381.1_g00011.1, Rsa1.0_02409.1_g00010.1, Rsa1.0_00940.1_g00005.1, Rsa1.0_01948.1_g00006.1, Rsa1.0_00459.1_g00007.1, Rsa1.0_00342.1_g00005.1,
Rsa1.0_00620.1_g00009.1, Rsa1.0_00116.1_g00050.1, Rsa1.0_01659.1_g00007.1, Rsa1.0_00341.1_g00056.1, Rsa1.0_00051.1_g00019.1, Rsa1.0_00088.1_g00019.1, Rsa1.0_00488.1_g00004.1, Rsa1.0_04708.1_g00001.1, Rsa1.0_02194.1_g00005.1, Rsa1.0_00378.1_g00009.1, Rsa1.0_05790.1_g00001.1, Rsa1.0_00046.1_g00016.1, Rsa1.0_05983.1_g00001.1, Rsa1.0_03276.1_g00003.1, Rsa1.0_00767.1_g00012.1, Rsa1.0_05590.1_g00003.1, Rsa1.0_00341.1_g00055.1

Targets with a motif in a conserved element (218):
Rsa1.0_00167.1_g00013.1, Rsa1.0_00707.1_g00016.1, Rsa1.0_01321.1_g00002.1, Rsa1.0_02931.1_g00006.1, Rsa1.0_00237.1_g00024.1, Rsa1.0_02609.1_g00006.1, Rsa1.0_00797.1_g00011.1, Rsa1.0_02020.1_g00005.1, Rsa1.0_00513.1_g00013.1, Rsa1.0_02195.1_g00002.1, Rsa1.0_00369.1_g00021.1, Rsa1.0_00016.1_g00117.1, Rsa1.0_05231.1_g00001.1, Rsa1.0_00792.1_g00002.1, Rsa1.0_03352.1_g00005.1, Rsa1.0_00648.1_g00005.1, Rsa1.0_01897.1_g00006.1, Rsa1.0_01022.1_g00003.1, Rsa1.0_04888.1_g00001.1, Rsa1.0_00360.1_g00017.1, Rsa1.0_02400.1_g00004.1, Rsa1.0_02959.1_g00002.1, Rsa1.0_02359.1_g00001.1, Rsa1.0_04556.1_g00003.1, Rsa1.0_02253.1_g00006.1,
Rsa1.0_04646.1_g00003.1, Rsa1.0_00436.1_g00010.1, Rsa1.0_00111.1_g00013.1, Rsa1.0_00296.1_g00012.1, Rsa1.0_03319.1_g00001.1, Rsa1.0_03926.1_g00003.1, Rsa1.0_00323.1_g00036.1, Rsa1.0_00797.1_g00012.1, Rsa1.0_01203.1_g00001.1, Rsa1.0_00173.1_g00035.1, Rsa1.0_02248.1_g00007.1, Rsa1.0_01041.1_g00003.1, Rsa1.0_03640.1_g00003.1, Rsa1.0_02880.1_g00004.1, Rsa1.0_01104.1_g00016.1, Rsa1.0_00327.1_g00019.1, Rsa1.0_00339.1_g00037.1, Rsa1.0_00866.1_g00005.1, Rsa1.0_00202.1_g00005.1, Rsa1.0_02717.1_g00005.1, Rsa1.0_00427.1_g00013.1, Rsa1.0_00082.1_g00034.1, Rsa1.0_02439.1_g00002.1, Rsa1.0_00028.1_g00032.1, Rsa1.0_04463.1_g00002.1,
Rsa1.0_02510.1_g00005.1, Rsa1.0_01968.1_g00003.1, Rsa1.0_01835.1_g00008.1, Rsa1.0_01513.1_g00007.1, Rsa1.0_03962.1_g00004.1, Rsa1.0_00296.1_g00011.1, Rsa1.0_03487.1_g00006.1, Rsa1.0_01997.1_g00005.1, Rsa1.0_00257.1_g00007.1, Rsa1.0_00011.1_g00049.1, Rsa1.0_00060.1_g00030.1, Rsa1.0_00001.1_g00013.1, Rsa1.0_01536.1_g00010.1, Rsa1.0_01517.1_g00001.1, Rsa1.0_00139.1_g00016.1, Rsa1.0_06292.1_g00001.1, Rsa1.0_02180.1_g00004.1, Rsa1.0_00835.1_g00002.1, Rsa1.0_01410.1_g00002.1, Rsa1.0_04758.1_g00004.1, Rsa1.0_01121.1_g00005.1, Rsa1.0_00104.1_g00019.1, Rsa1.0_00424.1_g00010.1, Rsa1.0_00064.1_g00035.1, Rsa1.0_00185.1_g00005.1,
Rsa1.0_00910.1_g00005.1, Rsa1.0_05911.1_g00001.1, Rsa1.0_00643.1_g00010.1, Rsa1.0_01997.1_g00004.1, Rsa1.0_02883.1_g00004.1, Rsa1.0_00037.1_g00048.1, Rsa1.0_00014.1_g00019.1, Rsa1.0_01622.1_g00002.1, Rsa1.0_02967.1_g00004.1, Rsa1.0_00668.1_g00003.1, Rsa1.0_01092.1_g00004.1, Rsa1.0_00804.1_g00016.1, Rsa1.0_00902.1_g00011.1, Rsa1.0_00094.1_g00021.1, Rsa1.0_00571.1_g00023.1, Rsa1.0_00107.1_g00039.1, Rsa1.0_00153.1_g00017.1, Rsa1.0_01706.1_g00002.1, Rsa1.0_00930.1_g00007.1, Rsa1.0_00040.1_g00010.1, Rsa1.0_00145.1_g00019.1, Rsa1.0_02076.1_g00006.1, Rsa1.0_00104.1_g00034.1, Rsa1.0_00107.1_g00002.1, Rsa1.0_00004.1_g00019.1,
Rsa1.0_00008.1_g00021.1, Rsa1.0_02501.1_g00004.1, Rsa1.0_00218.1_g00024.1, Rsa1.0_00243.1_g00027.1, Rsa1.0_00056.1_g00027.1, Rsa1.0_00021.1_g00005.1, Rsa1.0_01919.1_g00002.1, Rsa1.0_00417.1_g00022.1, Rsa1.0_01763.1_g00007.1, Rsa1.0_00028.1_g00031.1, Rsa1.0_01668.1_g00002.1, Rsa1.0_00616.1_g00008.1, Rsa1.0_00366.1_g00007.1, Rsa1.0_00219.1_g00008.1, Rsa1.0_02155.1_g00006.1, Rsa1.0_00104.1_g00033.1, Rsa1.0_00216.1_g00004.1, Rsa1.0_02094.1_g00007.1, Rsa1.0_02093.1_g00002.1, Rsa1.0_00556.1_g00041.1, Rsa1.0_00371.1_g00002.1, Rsa1.0_00360.1_g00002.1, Rsa1.0_00113.1_g00004.1, Rsa1.0_00366.1_g00010.1, Rsa1.0_04456.1_g00003.1,
Rsa1.0_00119.1_g00028.1, Rsa1.0_00910.1_g00003.1, Rsa1.0_00510.1_g00009.1, Rsa1.0_01983.1_g00007.1, Rsa1.0_00788.1_g00003.1, Rsa1.0_00322.1_g00002.1, Rsa1.0_02641.1_g00001.1, Rsa1.0_00067.1_g00044.1, Rsa1.0_00457.1_g00022.1, Rsa1.0_01024.1_g00001.1, Rsa1.0_00685.1_g00006.1, Rsa1.0_00404.1_g00002.1, Rsa1.0_03369.1_g00003.1, Rsa1.0_00236.1_g00019.1, Rsa1.0_00141.1_g00005.1, Rsa1.0_03959.1_g00003.1, Rsa1.0_02422.1_g00009.1, Rsa1.0_05494.1_g00003.1, Rsa1.0_00107.1_g00017.1, Rsa1.0_05518.1_g00002.1, Rsa1.0_02960.1_g00001.1, Rsa1.0_00087.1_g00046.1, Rsa1.0_01606.1_g00006.1, Rsa1.0_00319.1_g00014.1, Rsa1.0_06803.1_g00004.1,
Rsa1.0_00272.1_g00008.1, Rsa1.0_03878.1_g00003.1, Rsa1.0_00407.1_g00020.1, Rsa1.0_00635.1_g00009.1, Rsa1.0_01070.1_g00011.1, Rsa1.0_04556.1_g00004.1, Rsa1.0_04854.1_g00004.1, Rsa1.0_00838.1_g00007.1, Rsa1.0_05906.1_g00004.1, Rsa1.0_00785.1_g00006.1, Rsa1.0_04237.1_g00002.1, Rsa1.0_05030.1_g00003.1, Rsa1.0_01938.1_g00002.1, Rsa1.0_04387.1_g00003.1, Rsa1.0_00243.1_g00026.1, Rsa1.0_00548.1_g00007.1, Rsa1.0_00341.1_g00037.1, Rsa1.0_03330.1_g00004.1, Rsa1.0_00008.1_g00022.1, Rsa1.0_01386.1_g00003.1, Rsa1.0_01444.1_g00001.1, Rsa1.0_00328.1_g00004.1, Rsa1.0_04910.1_g00002.1, Rsa1.0_06772.1_g00002.1, Rsa1.0_00425.1_g00009.1,
Rsa1.0_01386.1_g00007.1, Rsa1.0_01603.1_g00005.1, Rsa1.0_00703.1_g00009.1, Rsa1.0_04660.1_g00002.1, Rsa1.0_06651.1_g00001.1, Rsa1.0_06292.1_g00002.1, Rsa1.0_03926.1_g00002.1, Rsa1.0_03100.1_g00005.1, Rsa1.0_01561.1_g00008.1, Rsa1.0_00627.1_g00008.1, Rsa1.0_00469.1_g00019.1, Rsa1.0_03024.1_g00003.1, Rsa1.0_01579.1_g00003.1, Rsa1.0_04472.1_g00001.1, Rsa1.0_00928.1_g00001.1, Rsa1.0_06875.1_g00001.1, Rsa1.0_00151.1_g00012.1, Rsa1.0_00033.1_g00013.1, Rsa1.0_02341.1_g00007.1, Rsa1.0_00677.1_g00016.1, Rsa1.0_01987.1_g00002.1, Rsa1.0_02931.1_g00008.1, Rsa1.0_00056.1_g00059.1, Rsa1.0_06141.1_g00003.1, Rsa1.0_03661.1_g00002.1,
Rsa1.0_00991.1_g00014.1, Rsa1.0_00201.1_g00014.1, Rsa1.0_00056.1_g00028.1, Rsa1.0_00835.1_g00012.1, Rsa1.0_00044.1_g00058.1, Rsa1.0_00301.1_g00023.1, Rsa1.0_01968.1_g00002.1, Rsa1.0_00703.1_g00005.1, Rsa1.0_00297.1_g00005.1, Rsa1.0_00194.1_g00022.1, Rsa1.0_00703.1_g00008.1, Rsa1.0_02161.1_g00004.1, Rsa1.0_02378.1_g00005.1, Rsa1.0_01344.1_g00013.1, Rsa1.0_01600.1_g00002.1, Rsa1.0_03798.1_g00004.1, Rsa1.0_02302.1_g00005.1, Rsa1.0_00905.1_g00012.1
